EMBL GEMs Macrococcus canis KM45013: 4 hydroxyphenylacetate catabolism
Organism: Macrococcus canis KM45013
7 reactions and 2 genes.
The model file names no subsystems; reactions are grouped by the subsystem or pathway that their identifiers have in BiGG, VMH, KEGG or MetaCyc, so a group may be only a fragment of its pathway.

1. 4 hydroxyphenylacetate 3 monooxygenase FADH2, EC 1.14.14.9
   FADH2 + O2 + 4-Hydroxyphenylacetate -> FAD + H2O + 3-4-Dihydroxyphenylacetate  (cytosol)

2. 3 4 dihydroxyphenylacetate 2 3 dioxygenase, EC 1.13.11.15
   O2 + 3-4-Dihydroxyphenylacetate -> H+ + 2-Hydroxy-5-carboxymethylmuconate-Semialdehyde  (cytosol)

3. 4 carboxy 2 hydroxymuconate 6 semialdehyde dehydrogenase, EC 1.2.1.60
   H2O + NAD+ + 2-Hydroxy-5-carboxymethylmuconate-Semialdehyde -> 2 H+ + NADH + 5-Carboxymethyl-2-hydroxymuconate  (cytosol)

4. 5 carboxymethyl 2 hydroxymuconate delta isomerase, EC 5.3.3.10
   5-Carboxymethyl-2-hydroxymuconate -> 5-Carboxy-2-oxohept-3-enedioate  (cytosol)

5. 5 carboxy 2 oxohept 3 enedioate decarboxylation
   H+ + 5-Carboxy-2-oxohept-3-enedioate -> CO2 + 2-Hydroxyhepta-2-4-dienedioate  (cytosol)
   Genes: MCCS_RS03945 [WP_086042128_1]

6. 2hh24dd hydratase
   H2O + 2-Hydroxyhepta-2-4-dienedioate -> 4-Hydroxy-2-ketopimelate  (cytosol)

7. 4h2kpi Lyase, EC 4.1.2.52
   4-Hydroxy-2-ketopimelate -> Pyruvate + Succinic semialdehyde  (cytosol)
   Genes: MCCS_RS02555 [WP_086041865_1]

Genes: MCCS_RS02555, MCCS_RS03945